Riboflavin biosynthesis in Gelidibacter salicanalis

Class: Cofactor biosynthesis. Proteins placed by automatic annotation (unreviewed entries).

Sub-pathway: 2-hydroxy-3-oxobutyl phosphate from D-ribulose 5-phosphate
Step 1 of 1: 3,4-dihydroxy-2-butanone-4-phosphate synthase (EC 4.1.99.12). Genes: ribB (ES711_10560, A0A5C7AK04)
  D-ribulose 5-phosphate = (2S)-2-hydroxy-3-oxobutyl phosphate + formate + H(+) [RHEA:18457]

Sub-pathway: 5-amino-6-(D-ribitylamino)uracil from GTP
Step 2 of 4: diaminohydroxyphosphoribosylaminopyrimidine deaminase (EC 3.5.4.26); 5-amino-6-(5-phosphoribosylamino)uracil reductase (EC 1.1.1.193). Genes: ribD (ES711_09410, A0A5C7AFW6)
  2,5-diamino-6-hydroxy-4-(5-phosphoribosylamino)-pyrimidine + H2O + H(+) = 5-amino-6-(5-phospho-D-ribosylamino)uracil + NH4(+) [RHEA:21868]
  5-amino-6-(5-phospho-D-ribitylamino)uracil + NADP(+) = 5-amino-6-(5-phospho-D-ribosylamino)uracil + NADPH + H(+) [RHEA:17845]

Sub-pathway: riboflavin from 2-hydroxy-3-oxobutyl phosphate and 5-amino-6-(D-ribitylamino)uracil
Step 1 of 2: 6,7-dimethyl-8-ribityllumazine synthase (EC 2.5.1.78). Genes: ribH (ES711_14580, A0A5C7ABL4)
  (2S)-2-hydroxy-3-oxobutyl phosphate + 5-amino-6-(D-ribitylamino)uracil = 6,7-dimethyl-8-(1-D-ribityl)lumazine + phosphate + 2 H2O + H(+) [RHEA:26152]
